Limonene and pinene degradation - Janibacter sp. YB324
KEGG pathway jay00903
Organism: Janibacter sp. YB324 (Prokaryotes > Bacteria > Actinomycetota > Janibacter)
Projected from a reference pathway through KEGG orthologs, so not all of it need apply to this organism.
Only part of this genome's gene assignments is listed here.
Class: Metabolism > Metabolism of terpenoids and polyketides

Reactions
- (3S,6R)-6-Isopropenyl-3-methyl-2-oxo-oxepanone => (5R)-6-Hydroxy-5-isopropenyl-2-methylhexanoate. (3S,6R)-6-Isopropenyl-3-methyl-2-oxo-oxepanone + H2O <=> (5R)-6-Hydroxy-5-isopropenyl-2-methylhexanoate (R06391, EC 3.1.1.83). Catalysed by epsilon-lactone hydrolase: H7A72_00375, H7A72_06395.
- (4R,7R)-4-Isopropenyl-7-methyl-2-oxo-oxepanone => (3R)-6-Hydroxy-3-isopropenyl-heptanoate. (4R,7R)-4-Isopropenyl-7-methyl-2-oxo-oxepanone + H2O <=> (3R)-6-Hydroxy-3-isopropenyl-heptanoate (R06390, EC 3.1.1.83). Catalysed by epsilon-lactone hydrolase: H7A72_00375, H7A72_06395.
- (3S,6S)-6-Isopropenyl-3-methyl-2-oxo-oxepanone => (5S)-6-Hydroxy-5-isopropenyl-2-methylhexanoate. (3S,6S)-6-Isopropenyl-3-methyl-2-oxo-oxepanone + H2O <=> (5S)-6-Hydroxy-5-isopropenyl-2-methylhexanoate (R06393, EC 3.1.1.83). Catalysed by epsilon-lactone hydrolase: H7A72_00375, H7A72_06395.
- (4S,7R)-4-Isopropenyl-7-methyl-2-oxo-oxepanone => (3S)-6-Hydroxy-3-isopropenyl-heptanoate. (4S,7R)-4-Isopropenyl-7-methyl-2-oxo-oxepanone + H2O <=> (3S)-6-Hydroxy-3-isopropenyl-heptanoate (R06392, EC 3.1.1.83). Catalysed by epsilon-lactone hydrolase: H7A72_00375, H7A72_06395.
